Pantothenate and CoA biosynthesis - Salinimonas sediminis
KEGG pathway salm00770
Organism: Salinimonas sediminis (Prokaryotes > Bacteria > other Gammaproteobacteria > Salinimonas)
Projected from a reference pathway through KEGG orthologs, so not all of it need apply to this organism.
Class: Metabolism > Metabolism of cofactors and vitamins

## Coenzyme A biosynthesis, pantothenate => CoA (module M00120, complete in this genome)
1) Pantothenate => D-4'-Phosphopantothenate. ATP + Pantothenate <=> ADP + D-4'-Phosphopantothenate (R03018, EC 2.7.1.33). Catalysed by type III pantothenate kinase: D0Y50_16550.
2) D-4'-Phosphopantothenate => (R)-4'-Phosphopantothenoyl-L-cysteine. CTP + D-4'-Phosphopantothenate + L-Cysteine <=> CMP + Diphosphate + (R)-4'-Phosphopantothenoyl-L-cysteine (R04231, EC 6.3.2.5). Catalysed by phosphopantothenoylcysteine decarboxylase / phosphopantothenate---cysteine ligase: coaBC (D0Y50_19170).
3) (R)-4'-Phosphopantothenoyl-L-cysteine => Pantetheine 4'-phosphate. (R)-4'-Phosphopantothenoyl-L-cysteine <=> Pantetheine 4'-phosphate + CO2 (R03269, EC 4.1.1.36). Catalysed by phosphopantothenoylcysteine decarboxylase / phosphopantothenate---cysteine ligase: coaBC.
4) Pantetheine 4'-phosphate <=> Dephospho-CoA. ATP + Pantetheine 4'-phosphate <=> Diphosphate + Dephospho-CoA (R03035, EC 2.7.7.3). Catalysed by pantetheine-phosphate adenylyltransferase: D0Y50_19115.
5) Dephospho-CoA => CoA. ATP + Dephospho-CoA <=> ADP + CoA (R00130, EC 2.7.1.24). Catalysed by dephospho-CoA kinase: D0Y50_14640.

## Pantothenate biosynthesis, valine/L-aspartate => pantothenate (module M00119, partly present)
1) L-Valine <=> 3-Methyl-2-oxobutanoic acid. L-Valine + 2-Oxoglutarate <=> 3-Methyl-2-oxobutanoic acid + L-Glutamate (R01214, EC 2.6.1.42). Catalysed by branched-chain amino acid aminotransferase: D0Y50_00350.
2) 3-Methyl-2-oxobutanoic acid => 2-Dehydropantoate. 5,10-Methylenetetrahydrofolate + 3-Methyl-2-oxobutanoic acid + H2O <=> Tetrahydrofolate + 2-Dehydropantoate (R01226, EC 2.1.2.11). Catalysed by 3-methyl-2-oxobutanoate hydroxymethyltransferase: panB (D0Y50_17335).
3) 2-Dehydropantoate <=> (R)-Pantoate. (R)-Pantoate + NADP+ <=> 2-Dehydropantoate + NADPH + H+ (R02472, EC 1.1.1.169). Catalysed by 2-dehydropantoate 2-reductase: D0Y50_05295.
4) New starting compound: L-Aspartate => beta-Alanine. Reaction R00489. No gene is listed for this step.
5) (R)-Pantoate + beta-Alanine => Pantothenate. ATP + (R)-Pantoate + beta-Alanine <=> AMP + Diphosphate + Pantothenate (R02473, EC 6.3.2.1). Catalysed by pantoate--beta-alanine ligase: D0Y50_17340.

## Further reactions
3-Aminopropanal => beta-Alanine. 3-Aminopropanal + NAD+ + H2O <=> beta-Alanine + NADH + H+ (R00904, EC 1.2.1.3). Catalysed by aldehyde dehydrogenase (NAD+): D0Y50_02095.
Pantetheine 4'-phosphate <=> Dephospho-CoA. Dephospho-CoA + H2O <=> Pantetheine 4'-phosphate + AMP (R03036, EC 3.6.1.9). Catalysed by nucleoside triphosphate diphosphatase: D0Y50_03155.
CoA + Apo-[acyl-carrier protein] => Acyl-carrier protein + Adenosine 3',5'-bisphosphate. CoA + Apo-[acyl-carrier protein] <=> Adenosine 3',5'-bisphosphate + Acyl-carrier protein (R01625, EC 2.7.8.7, 2.7.8.-). Catalysed by holo-[acyl-carrier protein] synthase: D0Y50_03140; 4'-phosphopantetheinyl transferase: D0Y50_15490.
Acyl-carrier protein => Pantetheine 4'-phosphate + Apo-[acyl-carrier protein]. Acyl-carrier protein + H2O <=> Pantetheine 4'-phosphate + Apo-[acyl-carrier protein] (R01623, EC 3.1.4.14). Catalysed by acyl carrier protein phosphodiesterase: D0Y50_06470.
Pyruvate => (S)-2-Acetolactate. (S)-2-Acetolactate + CO2 <=> 2 Pyruvate (R00226, EC 2.2.1.6). Catalysed by acetolactate synthase I/II/III large subunit: D0Y50_01945, D0Y50_17610; acetolactate synthase I/III small subunit: D0Y50_01950.
(S)-2-Acetolactate => (R)-2,3-Dihydroxy-3-methylbutanoate. (R)-2,3-Dihydroxy-3-methylbutanoate + NADP+ <=> (S)-2-Acetolactate + NADPH + H+ (R04439, EC 1.1.1.86). Catalysed by ketol-acid reductoisomerase: D0Y50_00325.
(R)-2,3-Dihydroxy-3-methylbutanoate => 3-Methyl-2-oxobutanoic acid. (R)-2,3-Dihydroxy-3-methylbutanoate <=> 3-Methyl-2-oxobutanoic acid + H2O (R04441, EC 4.2.1.9). Catalysed by dihydroxy-acid dehydratase: D0Y50_00355.
Pantetheine => Pantetheine 4'-phosphate. ATP + Pantetheine <=> ADP + Pantetheine 4'-phosphate (R02971, EC 2.7.1.33). Catalysed by type III pantothenate kinase: D0Y50_16550.
N-((R)-Pantothenoyl)-L-cysteine => (R)-4'-Phosphopantothenoyl-L-cysteine. ATP + N-((R)-Pantothenoyl)-L-cysteine <=> ADP + (R)-4'-Phosphopantothenoyl-L-cysteine (R04391, EC 2.7.1.33). Catalysed by type III pantothenate kinase: D0Y50_16550.

## Modules complete in this genome
Valine/isoleucine biosynthesis, pyruvate => valine / 2-oxobutanoate => isoleucine (M00019)
Coenzyme A biosynthesis, pantothenate => CoA (M00120)
